Organism: Xenorhabdus poinarii G6. Proteins placed by automatic annotation (unreviewed entries).

Other members. Genes: pbgE (XPG1_1550, A0A068R519)

Pathway: 4-amino-4-deoxy-beta-L-arabinose-lipid A biosynthesis (lipopolysaccharide metabolism) in Xenorhabdus poinarii G6.
